MapMan bin: Redox homeostasis > glutathione-based redox regulation > glutathione biosynthesis
Species: Spirodela polyrhiza
Database: MapMan bin assignment (PLAZA 5.0)
Identifier: 10.3.1
Parent bin: Redox homeostasis > glutathione-based redox regulation
Child terms with annotated genes: Redox homeostasis > glutathione-based redox regulation > glutathione biosynthesis > gamma-glutamyl:cysteine ligase (1); Redox homeostasis > glutathione-based redox regulation > glutathione biosynthesis > glutathione synthetase (GS) (1)

Redox homeostasis > glutathione-based redox regulation > glutathione biosynthesis > gamma-glutamyl:cysteine ligase (1):
- Spipo1G0032000

Redox homeostasis > glutathione-based redox regulation > glutathione biosynthesis > glutathione synthetase (GS) (1):
- Spipo6G0035900
